L-glutamate degradation via mesaconate pathway in Natrinema altunense JCM 12890

Class: Amino-acid degradation. Proteins placed by automatic annotation (unreviewed entries).

Sub-pathway: acetate and pyruvate from L-glutamate
Step 1 of 4: methylaspartate mutase (EC 5.4.99.1). Genes: glmS (C485_06977, L9ZJH2), glmE (C485_05563, L9ZQI7), glmS (C485_05558, L9ZTU1)
  (2S,3S)-3-methyl-L-aspartate = L-glutamate [RHEA:12857]
Step 2 of 4: methylaspartate ammonia-lyase (EC 4.3.1.2). Genes: C485_05568 (L9ZQ35)
  (2S,3S)-3-methyl-L-aspartate = mesaconate + NH4(+) [RHEA:12829]
